tRNA modification in Picrophilus oshimae DSM 9789 DSM 9790

Genome GCF_000008265.1 (Thermoplasmatota); 24 of 67 orthologous groups present.

- MiaB, tRNA A37 methylthiotransferase MiaB (COG0621; EC 2.8.4.3): PTO_RS02270 (WP_048059570.1, 400 aa)
  N(6)-dimethylallyladenosine(37) in tRNA + (sulfur carrier)-SH + AH2 + 2 S-adenosyl-L-methionine = 2-methylsulfanyl-N(6)-dimethylallyladenosine(37) in tRNA + (sulfur carrier)-H + 5'-deoxyadenosine + L-methionine + A + S-adenosyl-L-homocysteine + 2 H(+)
- TsaC, tRNA A37 threonylcarbamoyladenosine synthetase subunit TsaC/SUA5/YrdC (COG0009; EC 2.7.7.87): PTO_RS04990 (WP_011177745.1, 337 aa)
  L-threonine + hydrogencarbonate + ATP = L-threonylcarbamoyladenylate + diphosphate + H2O
- TsaD, tRNA A37 threonylcarbamoyltransferase TsaD (COG0533; EC 2.3.1.234): PTO_RS01990 (WP_011177175.1, 529 aa)
  L-threonylcarbamoyladenylate + adenosine(37) in tRNA = N(6)-L-threonylcarbamoyladenosine(37) in tRNA + AMP + H(+)
- Bud32, tRNA A37 threonylcarbamoyltransferase component Bud32 (COG3642): PTO_RS01990 (WP_011177175.1, 529 aa)
- Trm11, tRNA G10 N-methylase Trm11 (COG1041; EC 2.1.1.214): PTO_RS02185 (WP_011177213.1, 320 aa)
  guanosine(10) in tRNA + S-adenosyl-L-methionine = N(2)-methylguanosine(10) in tRNA + S-adenosyl-L-homocysteine + H(+)
- QueC, 7-cyano-7-deazaguanine synthase (queuosine biosynthesis) (COG0603; EC 6.3.4.20): PTO_RS06855 (WP_011178109.1, 239 aa)
  7-carboxy-7-carbaguanine + NH4(+) + 2 ATP = 7-cyano-7-carbaguanine + 2 AMP + 2 diphosphate + 2 H(+)
- QueD, 6-pyruvoyl-tetrahydropterin synthase (COG0720; EC 4.1.2.50): PTO_RS08110 (WP_011177865.1, 144 aa)
  7,8-dihydroneopterin 3'-triphosphate + H2O = 6-carboxy-5,6,7,8-tetrahydropterin + triphosphate + acetaldehyde + 2 H(+)
- QueE, 7-carboxy-7-deazaguanine synthase NrdG/QueE (COG0602; EC:4.3.99.3): PTO_RS05600 (WP_011177864.1, 249 aa)
  6-carboxy-5,6,7,8-tetrahydropterin + H(+) = 7-carboxy-7-carbaguanine + NH4(+)
- CCA1, tRNA nucleotidyltransferase (CCA-adding enzyme) (COG1746; EC 2.7.7.72): PTO_RS02815 (WP_011177336.1, 427 aa)
  a tRNA precursor + 2 CTP + ATP = a tRNA with a 3' CCA end + 3 diphosphate
- Gcd14, tRNA A58 N-methylase Trm61 (COG2519; EC 2.1.1.220): PTO_RS07025 (WP_011178142.1, 243 aa)
  adenosine(58) in tRNA + S-adenosyl-L-methionine = N(1)-methyladenosine(58) in tRNA + S-adenosyl-L-homocysteine + H(+)
- Pus10, tRNA U54 and U55 pseudouridine synthase Pus10 (COG1258; EC 5.4.99.25): PTO_RS02070 (WP_011177191.1, 377 aa)
  uridine(55) in tRNA = pseudouridine(55) in tRNA
- SEN2, tRNA splicing endonuclease subunit SEN34 (COG1676; EC 4.6.1.16): PTO_RS08065 (WP_011177319.1, 284 aa)
  pretRNA = a 3'-half-tRNA molecule with a 5'-OH end + a 5'-half-tRNA molecule with a 2',3'-cyclic phosphate end + an intron with a 2',3'-cyclic phosphate and a 5'-hydroxyl terminus
- Tgt, Queuine/archaeosine tRNA-ribosyltransferase (COG0343; EC 2.4.2.29): PTO_RS02395 (WP_011177255.1, 625 aa)
  7-aminomethyl-7-carbaguanine + guanosine(34) in tRNA = 7-aminomethyl-7-carbaguanosine(34) in tRNA + guanine
- TiaS, tRNA(Ile2) C34 agmatinyltransferase TiaS (COG1571; EC 6.3.4.22): PTO_RS07200 (WP_011178178.1, 430 aa)
  cytidine(34) in tRNA(Ile2) + agmatine + ATP + H2O = 2-agmatinylcytidine(34) in tRNA(Ile2) + AMP + 2 phosphate + 2 H(+)
- TilS, tRNA(Ile)-lysidine synthase TilS/MesJ or tRNA-C32 2-thiocytidine synthase TtcA (COG0037; EC 6.3.4.19;EC 2.8.1.-): PTO_RS00785 (WP_011176953.1, 312 aa)
  cytidine(34) in tRNA(Ile2) + L-lysine + ATP = lysidine(34) in tRNA(Ile2) + AMP + diphosphate + H(+)
- Trm5, tRNA-G37 N-methylase Trm5 (COG2520; EC 2.1.1.228): PTO_RS03605 (WP_192805730.1, 323 aa), PTO_RS07210 (WP_011178180.1, 306 aa)
  guanosine(37) in tRNA + S-adenosyl-L-methionine = N(1)-methylguanosine(37) in tRNA + S-adenosyl-L-homocysteine + H(+)
- Trm7, tRNA-C32/G34 (ribose-2'-O)-methylase Trm7 (COG0293; EC 2.1.1.205): PTO_RS03310 (WP_011177426.1, 194 aa)
  cytidine(32)/guanosine(34) in tRNA + 2 S-adenosyl-L-methionine = 2'-O-methylcytidine(32)/2'-O-methylguanosine(34) in tRNA + 2 S-adenosyl-L-homocysteine + 2 H(+)
- TrmJ, tRNA-C32,U32 (ribose-2'-O)-methylase TrmJ or a related methyltransferase (COG0565; EC 2.1.1.200): PTO_RS01740 (WP_011177130.1, 235 aa)
  (1) cytidine(32) in tRNA + S-adenosyl-L-methionine = 2'-O-methylcytidine(32) in tRNA + S-adenosyl-L-homocysteine + H(+). (2) uridine(32) in tRNA + S-adenosyl-L-methionine = 2'-O-methyluridine(32) in tRNA + S-adenosyl-L-homocysteine + H(+)
- TrmN6, tRNA1(Val) A37 N6-methylase TrmN6 (COG4123; EC 2.1.1.223): PTO_RS05625 (WP_048059494.1, 377 aa)
  adenosine(37) in tRNA1(Val) + S-adenosyl-L-methionine = N(6)-methyladenosine(37) in tRNA1(Val) + S-adenosyl-L-homocysteine + H(+)
- Trm1, tRNA-G26 N,N-dimethylase Trm1 (COG1867; EC 2.1.1.216): PTO_RS01135 (WP_011177021.1, 332 aa)
  guanosine(26) in tRNA + 2 S-adenosyl-L-methionine = N(2)-dimethylguanosine(26) in tRNA + 2 S-adenosyl-L-homocysteine + 2 H(+)
- TruA, tRNA-U38,U39,U40 pseudouridine synthase TruA (COG0101; EC 5.4.99.12): PTO_RS04125 (WP_048059469.1, 245 aa)
  uridine(38/39/40) in tRNA = pseudouridine(38/39/40) in tRNA
- TruB, tRNA-U55 pseudouridine synthase TruB (COG0130; EC 5.4.99.25): PTO_RS03530 (WP_011177468.1, 349 aa)
  uridine(55) in tRNA = pseudouridine(55) in tRNA
- TruD, tRNA(Glu) U13 pseudouridine synthase TruD (COG0585; EC 5.4.99.27): PTO_RS02665 (WP_048059576.1, 404 aa)
  uridine(13) in tRNA = pseudouridine(13) in tRNA
- Tyw1, Wyosine [tRNA(Phe)-imidazoG37] synthetase (COG0731; EC 4.1.3.44): PTO_RS06280 (WP_048059506.1, 321 aa)
  N(1)-methylguanosine(37) in tRNA(Phe) + pyruvate + S-adenosyl-L-methionine = 4-demethylwyosine(37) in tRNA(Phe) + 5'-deoxyadenosine + L-methionine + CO2 + H2O
Not found in this genome: DusA (COG0042), MiaA (COG0324), MiaE (COG4445), TsaB (COG1214), TsaE (COG0802), TcdA (COG1179), Pcc1 (COG2892), TrmB (COG0220), TrmD (COG0336), MnmA (COG0482), MnmC (COG4121), MnmE (COG0486), MnmG (COG0445), PcnB (COG0617), QueA (COG0809), QueFC (COG0780), QueG (COG1600), Cgi121 (COG1617), SelU (COG2603), SpoU (COG0566), TadA (COG0590), Tan1 (COG1818), RluF (COG1187), Thg1 (COG4021), TmcA (COG1444), TmcAL (COG1323), Trl1 (COG5324), Trm4 (COG0144), TrmA (COG2265), TrmFO (COG1206), Dcm (COG0270), CmoB (COG0500), CmoM (COG2227), TapT (COG1187), TrmK (COG2384), TrmL (COG0219), TrmO (COG1720), TrmR (COG4122), TrmY (COG1901), Trm10 (COG2419), Trm14 (COG0116), Tyw3 (COG1590),  (COG2117)
